Alternate Carbon Metabolism in Halarsenatibacter silvermanii SLAS 1
Subsystem of EMBL GEMs Halarsenatibacter silvermanii SLAS 1, a genome-scale metabolic model of Halarsenatibacter silvermanii SLAS 1. It holds 80 reactions and 64 genes.
The model file names no subsystems; reactions are grouped by the subsystem or pathway that their identifiers have in BiGG, VMH, KEGG or MetaCyc, so a group may be only a fragment of its pathway.

1. 2hh24dd hydratase
   H2O + 2-Hydroxyhepta-2-4-dienedioate => 2,4-Dihydroxyhept-2-enedioate  (cytosol)
   Genes: WP_089760103.1 or WP_089761207.1

2. 2,4-dihydroxyhept-2-ene-1,7-dioic acid aldolase, EC 4.1.2.52
   2,4-Dihydroxyhept-2-enedioate => Pyruvate + Succinic semialdehyde  (cytosol)
   Genes: WP_089762039.1

3. Methylisocitrate lyase, EC 4.1.3.30
   Methylisocitrate <=> Pyruvate + Succinate  (cytosol)
   Genes: WP_089757722.1

4. 5-dehydro-D-gluconate reductase, EC 1.1.1.69
   5-Dehydro-D-gluconate + H+ + NADPH <=> D-Gluconate + NADP+  (cytosol)
   Genes: WP_089759285.1 or WP_089762246.1

5. Gluconokinase, EC 2.7.1.12
   ATP + D-Gluconate => 6-Phospho-D-gluconate + ADP + H+  (cytosol)
   Genes: WP_089761875.1

6. Arabinose-5-phosphate isomerase, EC 5.3.1.13
   D-Ribulose 5-phosphate <=> D-Arabinose 5-phosphate  (cytosol)
   Genes: WP_089757930.1

7. N-acetylmuramate 6-phosphate hydrolase, EC 4.2.1.126
   N-acetylmuramate 6-phosphate + H2O => N-Acetyl-D-glucosamine 6-phosphate + D-Lactate  (cytosol)

8. N-acetylglucosamine-6-phosphate deacetylase, EC 3.5.1.25
   N-Acetyl-D-glucosamine 6-phosphate + H2O => Acetate + D-Glucosamine 6-phosphate  (cytosol)
   Genes: WP_089759265.1

9. Glucosamine-6-phosphate deaminase, EC 3.5.99.6
   D-Glucosamine 6-phosphate + H2O => D-Fructose 6-phosphate + Ammonium  (cytosol)
   Genes: WP_089759494.1

10. Mannose-6-phosphate isomerase, EC 5.3.1.8
   D-Mannose 6-phosphate <=> D-Fructose 6-phosphate  (cytosol)
   Genes: WP_089757501.1

11. N-acetylmannosamine 6-phosphate epimerase, EC 5.1.3.9
   N-Acetyl-D-mannosamine 6-phosphate <=> N-Acetyl-D-glucosamine 6-phosphate  (cytosol)

12. Alcohol dehydrogenase (methanol), EC 1.1.1.244
   Methanol + NAD+ <=> Formaldehyde + H+ + NADH  (cytosol)
   Genes: WP_089759864.1

13. Alcohol dehydrogenase (glycerol), EC 1.1.1.72
   D-Glyceraldehyde + H+ + NADH <=> Glycerol + NAD+  (cytosol)
   Genes: WP_089760658.1

14. Alcohol dehydrogenase (butanol), EC 1.1.1, 1.1.1.-
   NAD+ + Butanol <=> Butanal + H+ + NADH  (cytosol)
   Genes: WP_089759864.1 or WP_089760658.1

15. Aldehyde dehydrogenase (butanal, NAD)
   Butanal + H2O + NAD+ => Butyrate (n-C4:0) + 2 H+ + NADH  (cytosol)
   Genes: WP_089760387.1

16. Butyraldehyde:ferredoxin oxidoreductase
   Butanal + H2O + Ferredoxin (oxidized form 4:2) <=> Butyrate (n-C4:0) + 3 H+ + Ferredoxin (reduced form 4:2)  (cytosol)
   Genes: WP_089761956.1

17. Pyruvate synthase
   2-Oxobutanoate + CoA + Ferredoxin (oxidized form 4:2) <=> CO2 + H+ + Propanoyl-CoA + Ferredoxin (reduced form 4:2)  (cytosol)
   Genes: WP_089760517.1 and WP_089760519.1 and WP_089760520.1 and WP_089760576.1

18. 4-methyl-2-oxopentaoate dehydrogenase (ferredoxin)
   4-Methyl-2-oxopentanoate + CoA + Ferredoxin (oxidized form 4:2) <=> CO2 + H+ + Isovaleryl-CoA + Ferredoxin (reduced form 4:2)  (cytosol)
   Genes: WP_089760517.1 and WP_089760519.1 and WP_089760520.1 and WP_089760576.1

19. 3-methyl-2-oxobutanoate dehydrogenase (ferredoxin)
   3-Methyl-2-oxobutanoate + CoA + Ferredoxin (oxidized form 4:2) <=> CO2 + H+ + Isobutyryl-CoA + Ferredoxin (reduced form 4:2)  (cytosol)
   Genes: WP_089760517.1 and WP_089760519.1 and WP_089760520.1 and WP_089760576.1

20. 3-methyl-2-oxopentanoate dehydrogenase (ferredoxin)
   (S)-3-Methyl-2-oxopentanoate + CoA + Ferredoxin (oxidized form 4:2) <=> CO2 + H+ + 2-Methylbutanoyl-CoA + Ferredoxin (reduced form 4:2)  (cytosol)
   Genes: WP_089760517.1 and WP_089760519.1 and WP_089760520.1 and WP_089760576.1

21. 2-methylcitrate synthase, EC 2.3.3.5
   H2O + Oxaloacetate + Propanoyl-CoA => 2-Methylcitrate + CoA + H+  (cytosol)

22. 2-methylcitrate dehydratase, EC 4.2.1.79
   2-Methylcitrate => Cis-2-Methylaconitate + H2O  (cytosol)

23. 2-methylisocitrate dehydratase, EC 4.2.1.99
   Cis-2-Methylaconitate + H2O <=> Methylisocitrate  (cytosol)
   Genes: WP_089758337.1

24. Phosphate acetyltransferase, EC 2.3.1.8
   Phosphate + Propanoyl-CoA => CoA + Propanoyl phosphate  (cytosol)
   Genes: WP_089760184.1

25. Propionate kinase, EC 2.7.2.15
   ADP + Propanoyl phosphate <=> ATP + Propionate (n-C3:0)  (cytosol)
   Genes: WP_089760186.1

26. Acetate-CoA ligase (ADP-forming), EC 6.2.1.13
   ATP + CoA + Propionate (n-C3:0) => ADP + Phosphate + Propanoyl-CoA  (cytosol)

27. Allantoate amidohydrolase, EC 3.5.3.9
   Allantoate + 2 H+ + 2 H2O => CO2 + 2 Ammonium + (-)-Ureidoglycolate  (cytosol)
   Genes: WP_089759304.1

28. Altronate hydrolase, EC 4.2.1.7
   D-Altronate => 2-Dehydro-3-deoxy-D-gluconate + H2O  (cytosol)
   Genes: WP_089762250.1

29. 2-dehydro-3-deoxygluconokinase, EC 2.7.1.45
   2-Dehydro-3-deoxy-D-gluconate + ATP => 2-Dehydro-3-deoxy-D-gluconate 6-phosphate + ADP + H+  (cytosol)
   Genes: WP_089760077.1 or WP_089762255.1

30. N-acetyl-D-mannosamine kinase, EC 2.7.1.60
   N-Acetyl-D-mannosamine + ATP => N-Acetyl-D-mannosamine 6-phosphate + ADP + H+  (cytosol)

31. L-fucose isomerase, EC 5.3.1.3
   D Arabinose <=> D-Ribulose  (cytosol)
   Genes: WP_089760282.1

32. L-arabinose isomerase, EC 5.3.1.4
   L-Arabinose <=> L-Ribulose  (cytosol)
   Genes: WP_089757439.1

33. L-ribulokinase (L-ribulose), EC 2.7.1.16
   ATP + L-Ribulose => ADP + H+ + L-Ribulose 5-phosphate  (cytosol)
   Genes: WP_089759370.1

34. L-ribulose-phosphate 4-epimerase, EC 5.1.3.4
   L-Ribulose 5-phosphate <=> D-Xylulose 5-phosphate  (cytosol)
   Genes: WP_089759368.1

35. Arginine deiminase, EC 3.5.3.6
   L-Arginine + H2O => L-Citrulline + Ammonium  (cytosol)
   Genes: WP_089760533.1 or WP_089761174.1

36. 3,5-cyclic-nucleotide phosphodiesterase
   H2O + Cyclic diguanosine monophosphate => H+ + 5-Phosphoguanylyl(3->5)guanosine  (cytosol)
   Genes: WP_089758171.1 or WP_089758695.1 or WP_089758860.1 or WP_089759736.1 or WP_089761255.1 or WP_089761266.1 or WP_089761660.1

37. Cytidine hydrolase, EC 3.2.2.8
   Cytidine + H2O => Cytosine + D-Ribose  (cytosol)
   Genes: WP_089759898.1

38. Ribokinase, EC 2.7.1.15
   ATP + D-Ribose => ADP + H+ + Alpha-D-Ribose 5-phosphate  (cytosol)
   Genes: WP_089757767.1 or WP_089761709.1

39. Phosphopentomutase, EC 5.4.2, 5.4.2.2, 5.4.2.7
   Alpha-D-Ribose 1-phosphate <=> Alpha-D-Ribose 5-phosphate  (cytosol)
   Genes: WP_089760574.1

40. Deoxyribokinase, EC 2.7.1.15
   ATP + Deoxyribose => 2-Deoxy-D-ribose 5-phosphate + ADP + H+  (cytosol)
   Genes: WP_089757767.1

41. Deoxyribose-phosphate aldolase, EC 4.1.2.4
   2-Deoxy-D-ribose 5-phosphate => Acetaldehyde + Glyceraldehyde 3-phosphate  (cytosol)
   Genes: WP_089758568.1

42. Acetaldehyde:ferredoxin oxidoreductase
   Acetaldehyde + H2O + Ferredoxin (oxidized form 4:2) => Acetate + 3 H+ + Ferredoxin (reduced form 4:2)  (cytosol)
   Genes: WP_089761956.1

43. Aldehyde dehydrogenase (acetaldehyde, NAD), EC 1.2.1.5
   Acetaldehyde + H2O + NAD+ => Acetate + 2 H+ + NADH  (cytosol)
   Genes: WP_089760387.1

44. Tagatose-bisphosphate aldolase, EC 4.1.2.40
   D-Tagatose 1,6-biphosphate <=> Dihydroxyacetone phosphate + Glyceraldehyde 3-phosphate  (cytosol)

45. Glycerol-3-phosphate dehydrogenase (NADP), EC 1.1.1.94
   Glycerol 3-phosphate + NADP+ <=> Dihydroxyacetone phosphate + H+ + NADPH  (cytosol)
   Genes: WP_089760221.1

46. Phosphopentomutase 2 (deoxyribose), EC 5.4.2.7
   2-Deoxy-D-ribose 1-phosphate <=> 2-Deoxy-D-ribose 5-phosphate  (cytosol)
   Genes: WP_089760574.1

47. Beta-fructofuranosidase, EC 3.2.1.26
   H2O + Sucrose 6-phosphate => D-Fructose + D-Glucose 6-phosphate  (cytosol)

48. Hexokinase (D-fructose:ATP), EC 2.7.1.4
   ATP + D-Fructose => ADP + D-Fructose 6-phosphate + H+  (cytosol)
   Genes: WP_089759360.1 or WP_089759561.1 or WP_089760077.1

49. Phosphoglucomutase, EC 5.4.2.5
   D-Glucose 1-phosphate <=> D-Glucose 6-phosphate  (cytosol)
   Genes: WP_089759980.1 or WP_089761518.1

50. L-galactonate oxidoreductase, EC 1.1.1.
   L-Galactonate + NAD+ => H+ + NADH + D-Tagaturonate  (cytosol)
   Genes: WP_089762338.1

51. Tagaturonate reductase, EC 1.1.1.58
   D-Altronate + NAD+ <=> H+ + NADH + D-Tagaturonate  (cytosol)
   Genes: WP_089762248.1

52. Galactokinase, EC 2.7.1.6
   ATP + D-Galactose <=> ADP + Alpha-D-Galactose 1-phosphate + H+  (cytosol)
   Genes: WP_089757774.1

53. UDPglucose--hexose-1-phosphate uridylyltransferase, EC 2.7.7.12
   Alpha-D-Galactose 1-phosphate + UDPglucose <=> D-Glucose 1-phosphate + UDPgalactose  (cytosol)

54. Maltodextrin phosphorylase (maltopentaose), EC 2.4.1.1
   Maltopentaose + Phosphate <=> D-Glucose 1-phosphate + Maltotetraose  (cytosol)

55. Maltodextrin phosphorylase (maltohexaose), EC 2.4.1.1
   Maltohexaose + Phosphate <=> D-Glucose 1-phosphate + Maltopentaose  (cytosol)

56. Maltodextrin phosphorylase (maltoheptaose), EC 2.4.1.1
   Maltoheptaose + Phosphate <=> D-Glucose 1-phosphate + Maltohexaose  (cytosol)

57. Maltodextrin glucosidase (maltotetraose)
   H2O + Maltotetraose => D-Glucose + Maltotriose  (cytosol)

58. Maltodextrin glucosidase (maltotriose), EC 3.2.1.20
   H2O + Maltotriose => D-Glucose + Maltose  (cytosol)

59. UDPglucose 4-epimerase, EC 5.1.3.2
   UDPglucose <=> UDPgalactose  (cytosol)
   Genes: WP_089757433.1 or WP_089761787.1 or WP_089761794.1

60. Glucarate dehydratase, EC 4.2.1.40
   D-Glucarate => 5-Dehydro-4-deoxy-D-glucarate + H2O  (cytosol)

61. 5-dehydro-4-deoxyglucarate aldolase, EC 4.1.2.20
   5-Dehydro-4-deoxy-D-glucarate => 2-Hydroxy-3-oxopropanoate + Pyruvate  (cytosol)
   Genes: WP_089762039.1

62. Hydroxypyruvate isomerase, EC 5.3.1.22
   Hydroxypyruvate <=> 2-Hydroxy-3-oxopropanoate  (cytosol)

63. Galactitol-1-phosphate dehydrogenase, EC 1.1.1.251, 1.1.1.
   Galactitol 1-phosphate + NAD+ <=> H+ + NADH + D-Tagatose 6-phosphate  (cytosol)
   Genes: WP_089758397.1

64. Phosphofructokinase, EC 2.7.1.56
   ATP + D-Tagatose 6-phosphate => ADP + H+ + D-Tagatose 1,6-biphosphate  (cytosol)
   Genes: WP_089760137.1

65. Glucuronate isomerase (D-glucuronate), EC 5.3.1.12
   D-Glucuronate <=> D-Fructuronate  (cytosol)

66. Mannonate oxidoreductase, EC 1.1.1.57
   D-Mannonate + NAD+ <=> D-Fructuronate + H+ + NADH  (cytosol)

67. Hydroxypyruvate reductase (NADH), EC 1.1.1.81
   H+ + Hydroxypyruvate + NADH => (R)-Glycerate + NAD+  (cytosol)
   Genes: WP_089762205.1

68. Lactaldehyde dehydrogenase, EC 1.2.1.22
   H2O + L-Lactaldehyde + NAD+ => 2 H+ + L-Lactate + NADH  (cytosol)
   Genes: WP_089760387.1

69. Lacaldehyde reductase (S-propane-1,2-diol forming), EC 1.1.1.77
   H+ + L-Lactaldehyde + NADH <=> (S)-Propane-1,2-diol + NAD+  (cytosol)
   Genes: WP_089760387.1 or WP_089760658.1

70. Methylmalonyl-CoA decarboxylase, EC 4.1.1.9
   H+ + (S)-Methylmalonyl-CoA => CO2 + Propanoyl-CoA  (cytosol)

71. D-mannonate hydrolyase, EC 4.2.1.8
   D-Mannonate => 2-Dehydro-3-deoxy-D-gluconate + H2O  (cytosol)
   Genes: WP_089762243.1

72. Phosphoglycolate phosphatase, EC 3.1.3.18
   2-Phosphoglycolate + H2O => Glycolate + Phosphate  (cytosol)
   Genes: WP_089757679.1

73. Phosphomannomutase, EC 5.4.2.8
   D-Mannose 1-phosphate <=> D-Mannose 6-phosphate  (cytosol)
   Genes: WP_089759331.1

74. Propanal:ferredoxin oxidoreductase
   H2O + Propanal + Ferredoxin (oxidized form 4:2) => 3 H+ + Propionate (n-C3:0) + Ferredoxin (reduced form 4:2)  (cytosol)
   Genes: WP_089761956.1

75. Alpha,alpha-trehalase, EC 3.2.1.28
   H2O + Trehalose => 2 D-Glucose  (cytosol)

76. Uridine hydrolase, EC 3.2.2.3
   H2O + Uridine => D-Ribose + Uracil  (cytosol)
   Genes: WP_089759898.1

77. Xylose isomerase, EC 5.3.1.5
   D-Xylose <=> D-Xylulose  (cytosol)

78. Xylulokinase, EC 2.7.1.17
   ATP + D-Xylulose => ADP + H+ + D-Xylulose 5-phosphate  (cytosol)
   Genes: WP_089758837.1 or WP_089759263.1

79. Formyl-CoA Transferase, EC 2.8.3.16
   Formyl-CoA + Oxalate <=> Formate + Oxalyl-CoA  (cytosol)
   Genes: WP_089760664.1

80. Oxalyl-CoA decarboxylase, EC 4.1.1.8
   H+ + Oxalyl-CoA => CO2 + Formyl-CoA  (cytosol)

Genes: WP_089760103.1, WP_089761207.1, WP_089759285.1, WP_089762246.1, WP_089757930.1, WP_089761956.1, WP_089759265.1, WP_089759864.1, WP_089760658.1, WP_089760387.1, WP_089759304.1, WP_089762250.1, WP_089760282.1, WP_089757439.1, WP_089760533.1, WP_089761174.1, WP_089758171.1, WP_089758695.1, WP_089758860.1, WP_089759736.1, WP_089761255.1, WP_089761266.1, WP_089761660.1, WP_089759898.1, WP_089760077.1, WP_089762255.1, WP_089762039.1, WP_089757767.1, WP_089758568.1, WP_089760664.1, WP_089760221.1, WP_089759494.1, WP_089762338.1, WP_089757774.1, WP_089758397.1, WP_089761875.1, WP_089759360.1, WP_089759561.1, WP_089762205.1, WP_089757501.1, WP_089757722.1, WP_089758337.1, WP_089762243.1, WP_089760137.1, WP_089757679.1, WP_089759980.1, WP_089761518.1, WP_089759331.1, WP_089760517.1, WP_089760519.1, WP_089760520.1, WP_089760576.1, WP_089760186.1, WP_089760574.1, WP_089760184.1, WP_089761709.1, WP_089759370.1, WP_089759368.1, WP_089762248.1, WP_089757433.1, WP_089761787.1, WP_089761794.1, WP_089758837.1, WP_089759263.1